One subsystem of EMBL GEMs Streptomyces specialis type strain GW41 1564, a genome-scale metabolic model of Streptomyces specialis type strain GW41 1564: 4 reactions and 5 genes.
The model file names no subsystems; reactions are grouped by the subsystem or pathway that their identifiers have in BiGG, VMH, KEGG or MetaCyc, so a group may be only a fragment of its pathway.

- Betaine aldehyde + H2O + NAD+ → Glycine betaine + 2 H+ + NADH in the cytosol. Betaine-aldehyde dehydrogenase (EC 1.2.1.8), encoded by WP_059008848.1.
- Hydrogen sulfide + L-Serine → L-Cysteine + H2O in the cytosol. L-cysteine (EC 4.2.1.22), encoded by WP_079032191.1.
- Glycine + H+ + Lipoylprotein → CO2 + S Aminomethyldihydrolipoylprotein in the cytosol. Glycine-cleavage complex (EC 1.4.4.2), encoded by WP_059008343.1.
- L-Serine → H+ + Pyruvate + Ammonia in the cytosol. SER AL (EC 4.3.1.19), encoded by WP_059008811.1 or WP_079032127.1.

Genes: WP_059008848.1, WP_079032191.1, WP_059008343.1, WP_059008811.1, WP_079032127.1

Subsystem: Glycine, serine and threonine metabolism